Prephenate biosynthesis in Listeria kieliensis

Class: Metabolic intermediate biosynthesis. Proteins placed by automatic annotation (unreviewed entries).

Sub-pathway: prephenate from chorismate
Step 1 of 1: chorismate mutase (EC 5.4.99.5). Genes: UR08_02445 (A0A3D8TVX9)
  chorismate = prephenate [RHEA:13897]
